A KEGG organism pathway
Organism: Cellvibrio sp. PSBB006 (Prokaryotes > Bacteria > other Gammaproteobacteria > Cellvibrio)
The steps and any description are KEGG's general ones. This genome's genes are matched to them by orthology.

## Reactions
  2,5-Dioxopentanoate => 2-Oxoglutarate. 2,5-Dioxopentanoate + NADP+ + H2O <=> 2-Oxoglutarate + NADPH + H+ (R00264, EC 1.2.1.26). Catalysed by 2,5-dioxopentanoate dehydrogenase: CBR65_17345.
  L-Alanine <=> D-Alanine (R00401, EC 5.1.1.1). Catalysed by alanine racemase: CBR65_09215.
  D-Alanine => D-Alanyl-D-alanine. ATP + 2 D-Alanine <=> ADP + Orthophosphate + D-Alanyl-D-alanine (R01150, EC 6.3.2.4). Catalysed by D-alanine-D-alanine ligase: CBR65_08245.
  D-Glutamate => UDP-N-acetylmuramoyl-L-alanyl-D-glutamate. ATP + UDP-N-acetylmuramoyl-L-alanine + D-Glutamate <=> ADP + Orthophosphate + UDP-N-acetylmuramoyl-L-alanyl-D-glutamate (R02783, EC 6.3.2.9). Catalysed by UDP-N-acetylmuramoylalanine--D-glutamate ligase: CBR65_08265.
  L-Glutamate <=> D-Glutamate (R00260, EC 5.1.1.3). Catalysed by glutamate racemase: CBR65_01640.
  LL-2,6-Diaminoheptanedioate <=> meso-2,6-Diaminoheptanedioate (R02735, EC 5.1.1.7). Catalysed by diaminopimelate epimerase: CBR65_12705.
  meso-2,6-Diaminoheptanedioate => L-Lysine. meso-2,6-Diaminoheptanedioate <=> L-Lysine + CO2 (R00451, EC 4.1.1.20). Catalysed by diaminopimelate decarboxylase: CBR65_12700.

Name of this pathway: D-Amino acid metabolism - Cellvibrio sp. PSBB006
KEGG pathway cell00470
Class: Metabolism > Metabolism of other amino acids
